Protein ubiquitination in Rhizopus microsporus ATCC 52813

Class: Protein modification. Proteins placed by automatic annotation (unreviewed entries).

Other members. Genes: RHIMIDRAFT_249323 (A0A2G4SEZ3), RHIMIDRAFT_232034 (A0A2G4SFB3), RHIMIDRAFT_268187 (A0A2G4SIS9), RHIMIDRAFT_240565 (A0A2G4SL07), RHIMIDRAFT_189956 (A0A2G4SLB2), RHIMIDRAFT_48912 (A0A2G4SLB8), RHIMIDRAFT_309075 (A0A2G4SNP3), RHIMIDRAFT_314455 (A0A2G4SQJ1), RHIMIDRAFT_292862 (A0A2G4SRB2), RHIMIDRAFT_292172 (A0A2G4ST73), RHIMIDRAFT_140941 (A0A2G4STQ4), RHIMIDRAFT_280692 (A0A2G4SVS0), RHIMIDRAFT_236778 (A0A2G4SYA2), RHIMIDRAFT_111699 (A0A2G4SYQ4), RHIMIDRAFT_235988 (A0A2G4SYX7), RHIMIDRAFT_236258 (A0A2G4T0S3), RHIMIDRAFT_224703 (A0A2G4T1P9), RHIMIDRAFT_307624 (A0A2G4T5Q1), RHIMIDRAFT_255296 (A0A2G4TAF8)
